RNA polymerase - Staphylococcus argenteus
KEGG pathway suh03020
Organism: Staphylococcus argenteus (Prokaryotes > Bacteria > Bacilli > Staphylococcus)
Derived from the reference map by orthology, which does not show that the pathway is active here.
Class: Genetic Information Processing > Transcription

[Genes]
- SAMSHR1132_04860: DNA-directed RNA polymerase beta chain protein [K03043; EC 2.7.7.6]
- SAMSHR1132_04870: DNA-directed RNA polymerase beta' chain protein [K03046; EC 2.7.7.6]
- SAMSHR1132_20500: DNA-directed RNA polymerase alpha chain [K03040; EC 2.7.7.6]
- SAMSHR1132_10510: DNA-directed RNA polymerase subunit omega [K03060; EC 2.7.7.6]
- SAMSHR1132_19510: DNA-directed RNA polymerase delta subunit [K03048]
